Pathway: Selenocompound metabolism - Vibrio pelagius
KEGG pathway vpg00450
Organism: Vibrio pelagius (Prokaryotes > Bacteria > other Gammaproteobacteria > Vibrio)
Genes are placed on KEGG's reference pathway by orthology. The organism may not use every step.
Class: Metabolism > Metabolism of other amino acids

## Reactions
- Selenate => Adenylyl selenate. ATP + Selenate <=> Diphosphate + Adenylyl selenate (R04929, EC 2.7.7.4). Catalysed by sulfate adenylyltransferase subunit 1: cysN (LZI70_08645); sulfate adenylyltransferase subunit 2: cysD (LZI70_08640).
- L-Selenocysteine => L-Selenocystathionine. O-Phosphorylhomoserine + L-Selenocysteine <=> L-Selenocystathionine + Orthophosphate (R04944, EC 2.5.1.48). Catalysed by cystathionine gamma-synthase: LZI70_08170.
- L-Selenocystathionine => Selenohomocysteine. L-Selenocystathionine + H2O <=> Selenohomocysteine + Ammonia + Pyruvate (R04941, EC 4.4.1.13). Catalysed by cysteine-S-conjugate beta-lyase: LZI70_12685.
- Selenohomocysteine => L-Selenomethionine. Selenohomocysteine + 5-Methyltetrahydropteroyltri-L-glutamate <=> L-Selenomethionine + Tetrahydropteroyltri-L-glutamate (R09365, EC 2.1.1.13, 2.1.1.14). Catalysed by 5-methyltetrahydrofolate--homocysteine methyltransferase: metH (LZI70_05435); 5-methyltetrahydropteroyltriglutamate--homocysteine methyltransferase: metE (LZI70_01555), LZI70_19630.
- L-Selenomethionine => Selenomethionyl-tRNA(Met). ATP + L-Selenomethionine + tRNA(Met) <=> AMP + Diphosphate + Selenomethionyl-tRNA(Met) (R04773, EC 6.1.1.10). Catalysed by methionyl-tRNA synthetase: metG (LZI70_12070).
- L-Selenocysteine => L-Selenocystathionine. O-Succinyl-L-homoserine + L-Selenocysteine <=> L-Selenocystathionine + Succinate (R04946, EC 2.5.1.48). Catalysed by cystathionine gamma-synthase: LZI70_08170.
- Selenite => Hydrogen selenide. Hydrogen selenide + 3 NADP+ + 3 H2O <=> Selenite + 3 NADPH + 5 H+ (R03596, EC 1.8.1.9). Catalysed by thioredoxin reductase (NADPH): trxB (LZI70_01165).
- Methylselenic acid => Methaneselenol. 2 NADPH + 2 H+ + Methylselenic acid <=> 2 NADP+ + 2 H2O + Methaneselenol (R09372, EC 1.8.1.9). Catalysed by thioredoxin reductase (NADPH): trxB.
